Pathway: Sphingolipid metabolism - Anaerolineaceae bacterium oral taxon 439
KEGG pathway abao00600
Organism: Anaerolineaceae bacterium oral taxon 439 (Prokaryotes > Bacteria > Chloroflexota > unclassified Anaerolineaceae)
The steps and any description are KEGG's general ones. This genome's genes are matched to them by orthology.
Class: Metabolism > Lipid metabolism

## Reactions
Digalactosylceramide => Galactosylceramide. Digalactosylceramide + H2O <=> Galactosylceramide + D-Galactose (R04019, EC 3.2.1.22). Catalysed by alpha-galactosidase: BEQ56_03585.
Lactosylceramide => Glucosylceramide. Lactosylceramide + H2O <=> Glucosylceramide + D-Galactose (R03355, EC 3.2.1.23). Catalysed by beta-galactosidase: BEQ56_09925.
GM4 => Galactosylceramide. Galactosylceramide + N-Acetylneuraminate <=> GM4 + H2O (R04018, EC 3.2.1.18). Catalysed by sialidase-1: BEQ56_05740.
alpha-D-Galactosyl-(1->4)-beta-D-galactosyl-(1->4)-beta-D-glucosyl-(1<->1)-ceramide => Lactosylceramide. alpha-D-Galactosyl-(1->4)-beta-D-galactosyl-(1->4)-beta-D-glucosyl-(1<->1)-ceramide + H2O <=> D-Galactose + Lactosylceramide (R03618, EC 3.2.1.22). Catalysed by alpha-galactosidase: BEQ56_03585.
GM3 => Lactosylceramide. Lactosylceramide + N-Acetylneuraminate <=> GM3 + H2O (R03491, EC 3.2.1.18). Catalysed by sialidase-1: BEQ56_05740.
